MapMan bin: Nucleotide metabolism > pyrimidines > catabolism > pseudouridine catabolic pathway > pseudouridine monophosphate glycosylase (PUMY)
Species: Musa acuminata
Database: MapMan bin assignment (PLAZA 5.0)
Identifier: 6.2.4.7.2
Parent bin: Nucleotide metabolism > pyrimidines > catabolism > pseudouridine catabolic pathway

Genes assigned to this bin (1):
- Ma06_g22860
